Valine, leucine and isoleucine degradation - Nocardiopsis sp. LDBS0036
KEGG pathway nocb00280
Organism: Nocardiopsis sp. LDBS0036 (Prokaryotes > Bacteria > Actinomycetota > Nocardiopsis)
Projected from a reference pathway through KEGG orthologs, so not all of it need apply to this organism.
Only part of this genome's gene assignments is listed here.
Class: Metabolism > Amino acid metabolism

## Propanoyl-CoA metabolism, propanoyl-CoA => succinyl-CoA (module M00741, complete in this genome)
(1) Propanoyl-CoA => (S)-Methylmalonyl-CoA. ATP + Propanoyl-CoA + HCO3- <=> ADP + Orthophosphate + (S)-Methylmalonyl-CoA (R01859, EC 6.4.1.3). Catalysed by acetyl-CoA/propionyl-CoA/long-chain acyl-CoA carboxylase, biotin carboxylase, biotin carboxyl carrier protein: UIS43_13400; propionyl-CoA/long-chain acyl-CoA carboxylase carboxyl transferase subunit: UIS43_13390; acyl-CoA carboxylase epsilon subunit: UIS43_13395.
(2) (S)-Methylmalonyl-CoA <=> (R)-Methylmalonyl-CoA. (R)-Methylmalonyl-CoA <=> (S)-Methylmalonyl-CoA (R02765, EC 5.1.99.1). Catalysed by methylmalonyl-CoA/ethylmalonyl-CoA epimerase: mce (UIS43_23345).
(3) (R)-Methylmalonyl-CoA <=> Succinyl-CoA (R00833, EC 5.4.99.2). Catalysed by methylmalonyl-CoA mutase: UIS43_19800, scpA (UIS43_19805).

## Leucine degradation, leucine => acetoacetate + acetyl-CoA (module M00036, partly present)
(1) L-Leucine <=> 4-Methyl-2-oxopentanoate. L-Leucine + 2-Oxoglutarate <=> 4-Methyl-2-oxopentanoate + L-Glutamate (R01090, EC 2.6.1.42). Catalysed by branched-chain amino acid aminotransferase: UIS43_09980, UIS43_22430.
(2) 4-Methyl-2-oxopentanoate + Enzyme N6-(lipoyl)lysine => [Dihydrolipoyllysine-residue (2-methylpropanoyl)transferase] S-(3-methylbutanoyl)dihydrolipoyllysine. 4-Methyl-2-oxopentanoate + Thiamin diphosphate <=> 3-Methyl-1-hydroxybutyl-ThPP + CO2 (R07601, EC 1.2.4.4). Catalysed by 2-oxoisovalerate dehydrogenase E1 component subunit alpha: UIS43_09830, pdhA (UIS43_18090), pdhA (UIS43_19190); 2-oxoisovalerate dehydrogenase E1 component subunit beta: UIS43_09825, UIS43_18095, UIS43_19195. Then: 3-Methyl-1-hydroxybutyl-ThPP + Enzyme N6-(lipoyl)lysine <=> [Dihydrolipoyllysine-residue (2-methylpropanoyl)transferase] S-(3-methylbutanoyl)dihydrolipoyllysine + Thiamin diphosphate (R07602, EC 1.2.4.4). Catalysed by 2-oxoisovalerate dehydrogenase E1 component subunit alpha: UIS43_09830, pdhA; 2-oxoisovalerate dehydrogenase E1 component subunit beta: UIS43_09825, UIS43_18095, UIS43_19195.
(3) [Dihydrolipoyllysine-residue (2-methylpropanoyl)transferase] S-(3-methylbutanoyl)dihydrolipoyllysine => 3-Methylbutanoyl-CoA + Enzyme N6-(dihydrolipoyl)lysine. 3-Methylbutanoyl-CoA + Enzyme N6-(dihydrolipoyl)lysine <=> CoA + [Dihydrolipoyllysine-residue (2-methylpropanoyl)transferase] S-(3-methylbutanoyl)dihydrolipoyllysine (R04097, EC 2.3.1.168). Catalysed by 2-oxoisovalerate dehydrogenase E2 component (dihydrolipoyl transacylase): UIS43_18100, UIS43_19200.
(4) Enzyme N6-(dihydrolipoyl)lysine => Enzyme N6-(lipoyl)lysine. Enzyme N6-(dihydrolipoyl)lysine + NAD+ <=> Enzyme N6-(lipoyl)lysine + NADH + H+ (R07618, EC 1.8.1.4). Catalysed by dihydrolipoyl dehydrogenase: lpdA (UIS43_18930), lpdA (UIS43_26470).
(5) From the product of step 3: 3-Methylbutanoyl-CoA => 3-Methylcrotonyl-CoA. 3-Methylbutanoyl-CoA + FAD <=> 3-Methylcrotonyl-CoA + FADH2 (R04095, EC 1.3.8.7). Catalysed by acyl-CoA dehydrogenase: UIS43_08245, UIS43_27380.
(6) 3-Methylcrotonyl-CoA => 3-Methylglutaconyl-CoA. ATP + 3-Methylcrotonyl-CoA + HCO3- <=> ADP + Orthophosphate + 3-Methylglutaconyl-CoA (R04138, EC 6.4.1.4). Catalysed by 3-methylcrotonyl-CoA carboxylase alpha subunit: UIS43_09940; 3-methylcrotonyl-CoA carboxylase beta subunit: UIS43_09935.
(7) 3-Methylglutaconyl-CoA <=> (S)-3-Hydroxy-3-methylglutaryl-CoA. Reaction R02085.
(8) (S)-3-Hydroxy-3-methylglutaryl-CoA => Acetoacetate. (S)-3-Hydroxy-3-methylglutaryl-CoA <=> Acetyl-CoA + Acetoacetate (R01360, EC 4.1.3.4). Catalysed by hydroxymethylglutaryl-CoA lyase: UIS43_26590.

## Further reactions
- 3-Methyl-2-oxobutanoic acid + Thiamin diphosphate => 2-Methyl-1-hydroxypropyl-ThPP. 3-Methyl-2-oxobutanoic acid + Thiamin diphosphate <=> 2-Methyl-1-hydroxypropyl-ThPP + CO2 (R07599, EC 1.2.4.4). Catalysed by 2-oxoisovalerate dehydrogenase E1 component subunit alpha: UIS43_09830, pdhA; 2-oxoisovalerate dehydrogenase E1 component subunit beta: UIS43_09825, UIS43_18095, UIS43_19195.
- 2-Methyl-1-hydroxypropyl-ThPP + Enzyme N6-(lipoyl)lysine <=> [Dihydrolipoyllysine-residue (2-methylpropanoyl)transferase] S-(2-methylpropanoyl)dihydrolipoyllysine + Thiamin diphosphate (R07600, EC 1.2.4.4). Catalysed by 2-oxoisovalerate dehydrogenase E1 component subunit alpha: UIS43_09830, pdhA; 2-oxoisovalerate dehydrogenase E1 component subunit beta: UIS43_09825, UIS43_18095, UIS43_19195.
- (S)-3-Methyl-2-oxopentanoic acid + Thiamin diphosphate => 2-Methyl-1-hydroxybutyl-ThPP. (S)-3-Methyl-2-oxopentanoic acid + Thiamin diphosphate <=> 2-Methyl-1-hydroxybutyl-ThPP + CO2 (R07603, EC 1.2.4.4). Catalysed by 2-oxoisovalerate dehydrogenase E1 component subunit alpha: UIS43_09830, pdhA; 2-oxoisovalerate dehydrogenase E1 component subunit beta: UIS43_09825, UIS43_18095, UIS43_19195.
- Enzyme N6-(lipoyl)lysine + 2-Methyl-1-hydroxybutyl-ThPP => [Dihydrolipoyllysine-residue (2-methylpropanoyl)transferase] S-(2-methylbutanoyl)dihydrolipoyllysine + Thiamin diphosphate. 2-Methyl-1-hydroxybutyl-ThPP + Enzyme N6-(lipoyl)lysine <=> [Dihydrolipoyllysine-residue (2-methylpropanoyl)transferase] S-(2-methylbutanoyl)dihydrolipoyllysine + Thiamin diphosphate (R07604, EC 1.2.4.4). Catalysed by 2-oxoisovalerate dehydrogenase E1 component subunit alpha: UIS43_09830, pdhA; 2-oxoisovalerate dehydrogenase E1 component subunit beta: UIS43_09825, UIS43_18095, UIS43_19195.
- [Dihydrolipoyllysine-residue (2-methylpropanoyl)transferase] S-(2-methylbutanoyl)dihydrolipoyllysine => (S)-2-Methylbutanoyl-CoA + Enzyme N6-(dihydrolipoyl)lysine. (S)-2-Methylbutanoyl-CoA + Enzyme N6-(dihydrolipoyl)lysine <=> CoA + [Dihydrolipoyllysine-residue (2-methylpropanoyl)transferase] S-(2-methylbutanoyl)dihydrolipoyllysine (R03174, EC 2.3.1.168). Catalysed by 2-oxoisovalerate dehydrogenase E2 component (dihydrolipoyl transacylase): UIS43_18100, UIS43_19200.
- (S)-2-Methylbutanoyl-CoA => 2-Methylbut-2-enoyl-CoA. (S)-2-Methylbutanoyl-CoA + Acceptor <=> 2-Methylbut-2-enoyl-CoA + Reduced acceptor (R03172, EC 1.3.8.1, 1.3.8.5, 1.3.8.7). Catalysed by butyryl-CoA dehydrogenase: UIS43_17215; acyl-CoA dehydrogenase: UIS43_08245, UIS43_27380; short-chain 2-methylacyl-CoA dehydrogenase: UIS43_09945.
- 2-Methylbut-2-enoyl-CoA => (2S,3S)-3-Hydroxy-2-methylbutanoyl-CoA. (2S,3S)-3-Hydroxy-2-methylbutanoyl-CoA <=> 2-Methylbut-2-enoyl-CoA + H2O (R04204, EC 4.2.1.17). Catalysed by enoyl-CoA hydratase: UIS43_22830.
- 2-Methylacetoacetyl-CoA => Propanoyl-CoA + Acetyl-CoA. Propanoyl-CoA + Acetyl-CoA <=> CoA + 2-Methylacetoacetyl-CoA (R00927, EC 2.3.1.16). Catalysed by acetyl-CoA acyltransferase: UIS43_07830, UIS43_14490.
- Acetyl-CoA <=> Acetoacetyl-CoA. 2 Acetyl-CoA <=> CoA + Acetoacetyl-CoA (R00238, EC 2.3.1.16, 2.3.1.9). Catalysed by acetyl-CoA C-acetyltransferase: UIS43_21945, UIS43_23350; acetyl-CoA acyltransferase: UIS43_07830, UIS43_14490.
- [Dihydrolipoyllysine-residue (2-methylpropanoyl)transferase] S-(2-methylpropanoyl)dihydrolipoyllysine => 2-Methylpropanoyl-CoA + Enzyme N6-(dihydrolipoyl)lysine. 2-Methylpropanoyl-CoA + Enzyme N6-(dihydrolipoyl)lysine <=> CoA + [Dihydrolipoyllysine-residue (2-methylpropanoyl)transferase] S-(2-methylpropanoyl)dihydrolipoyllysine (R02662, EC 2.3.1.168). Catalysed by 2-oxoisovalerate dehydrogenase E2 component (dihydrolipoyl transacylase): UIS43_18100, UIS43_19200.
- 2-Methylpropanoyl-CoA => 2-Methylprop-2-enoyl-CoA. 2-Methylpropanoyl-CoA + Acceptor <=> 2-Methylprop-2-enoyl-CoA + Reduced acceptor (R02661, EC 1.3.8.1, 1.3.8.5, 1.3.8.7). Catalysed by butyryl-CoA dehydrogenase: UIS43_17215; acyl-CoA dehydrogenase: UIS43_08245, UIS43_27380; short-chain 2-methylacyl-CoA dehydrogenase: UIS43_09945.
- 2-Methylprop-2-enoyl-CoA => (S)-3-Hydroxyisobutyryl-CoA. 2-Methylprop-2-enoyl-CoA + H2O <=> (S)-3-Hydroxyisobutyryl-CoA (R04224, EC 4.2.1.17). Catalysed by enoyl-CoA hydratase: UIS43_22830.
- (S)-Methylmalonate semialdehyde => Methylmalonate. (S)-Methylmalonate semialdehyde + NAD+ + H2O <=> Methylmalonate + NADH + H+ (R03869, EC 1.2.1.3). Catalysed by aldehyde dehydrogenase (NAD+): UIS43_03330, UIS43_09855, UIS43_10720.
- 3-Methylcrotonyl-CoA <=> 3-Hydroxyisovaleryl-CoA. 3-Hydroxyisovaleryl-CoA <=> 3-Methylcrotonyl-CoA + H2O (R04137, EC 4.2.1.17). Catalysed by enoyl-CoA hydratase: UIS43_22830.
- Acetoacetate => Acetoacetyl-CoA. ATP + Acetoacetate + CoA <=> AMP + Diphosphate + Acetoacetyl-CoA (R01357, EC 6.2.1.16). Catalysed by acetoacetyl-CoA synthetase: UIS43_09880.
- L-Valine <=> 3-Methyl-2-oxobutanoic acid. L-Valine + 2-Oxoglutarate <=> 3-Methyl-2-oxobutanoic acid + L-Glutamate (R01214, EC 2.6.1.42). Catalysed by branched-chain amino acid aminotransferase: UIS43_09980, UIS43_22430.
- 2-Methyl-3-oxopropanoate => Propanoyl-CoA. 2-Methyl-3-oxopropanoate + CoA + NAD+ <=> Propanoyl-CoA + CO2 + NADH + H+ (R00922, EC 1.2.1.27). Catalysed by malonate-semialdehyde dehydrogenase (acetylating) / methylmalonate-semialdehyde dehydrogenase: UIS43_12015.
- L-Isoleucine <=> (S)-3-Methyl-2-oxopentanoic acid. L-Isoleucine + 2-Oxoglutarate <=> (S)-3-Methyl-2-oxopentanoic acid + L-Glutamate (R02199, EC 2.6.1.42). Catalysed by branched-chain amino acid aminotransferase: UIS43_09980, UIS43_22430.
- L-3-Aminoisobutanoate <=> (S)-Methylmalonate semialdehyde. L-3-Aminoisobutanoate + 2-Oxoglutarate <=> (S)-Methylmalonate semialdehyde + L-Glutamate (R04188, EC 2.6.1.22). Catalysed by 4-aminobutyrate aminotransferase / (S)-3-amino-2-methylpropionate transaminase / 5-aminovalerate transaminase: gabT (UIS43_11980).

## Modules complete in this genome
- Propanoyl-CoA metabolism, propanoyl-CoA => succinyl-CoA (M00741)
